Organism: Saccharomonospora piscinae. Proteins placed by automatic annotation (unreviewed entries).

Member: aconitate hydratase (EC 4.2.1.3). Genes: acnA (B1813_04495, A0A1V9A9I7)
  citrate = D-threo-isocitrate [RHEA:10336]
Member: 3-isopropylmalate dehydratase (EC 4.2.1.33). Genes: leuC (B1813_18430, A0A1V8ZYF2), leuC (B1813_19535, A0A1V8ZYY9)
  (2R,3S)-3-isopropylmalate = (2S)-2-isopropylmalate [RHEA:32287]

Pathway: propanoate degradation (organic acid metabolism) in Saccharomonospora piscinae.
